# Lipopolysaccharide biosynthesis - Aquirufa nivalisilvae
KEGG pathway psez00540
Organism: Aquirufa nivalisilvae (Prokaryotes > Bacteria > Bacteroidota > Aquirufa)
Derived from the reference map by orthology, which does not show that the pathway is active here.
Class: Metabolism > Glycan biosynthesis and metabolism

[KDO2-lipid A biosynthesis, Raetz pathway, LpxL-LpxM type (module M00060, partly present)]
(1) UDP-N-acetyl-alpha-D-glucosamine => UDP-3-O-(3-hydroxytetradecanoyl)-N-acetylglucosamine. (3R)-3-Hydroxytetradecanoyl-[acyl-carrier protein] + UDP-N-acetyl-alpha-D-glucosamine <=> Acyl-carrier protein + UDP-3-O-(3-hydroxytetradecanoyl)-N-acetylglucosamine (R04567, EC 2.3.1.129). Catalysed by UDP-N-acetylglucosamine acyltransferase: lpxA (HME7025_01293).
(2) UDP-3-O-(3-hydroxytetradecanoyl)-N-acetylglucosamine => UDP-3-O-(3-hydroxytetradecanoyl)-D-glucosamine. UDP-3-O-(3-hydroxytetradecanoyl)-N-acetylglucosamine + H2O <=> UDP-3-O-(3-hydroxytetradecanoyl)-D-glucosamine + Acetate (R04587, EC 3.5.1.108). Catalysed by UDP-3-O-[3-hydroxymyristoyl] N-acetylglucosamine deacetylase / 3-hydroxyacyl-[acyl-carrier-protein] dehydratase: lpxC (HME7025_01294).
(3) UDP-3-O-(3-hydroxytetradecanoyl)-D-glucosamine => UDP-2,3-bis(3-hydroxytetradecanoyl)glucosamine. UDP-3-O-(3-hydroxytetradecanoyl)-D-glucosamine + (3R)-3-Hydroxytetradecanoyl-[acyl-carrier protein] <=> UDP-2,3-bis(3-hydroxytetradecanoyl)glucosamine + Acyl-carrier protein (R04550, EC 2.3.1.191). Catalysed by UDP-3-O-[3-hydroxymyristoyl] glucosamine N-acyltransferase: lpxD (HME7025_01295).
(4) UDP-2,3-bis(3-hydroxytetradecanoyl)glucosamine => Lipid X. UDP-2,3-bis(3-hydroxytetradecanoyl)glucosamine + H2O <=> UMP + Lipid X (R04549, EC 3.6.1.54). Catalysed by UDP-2,3-diacylglucosamine hydrolase: lpxH (HME7025_00994).
(5) UDP-2,3-bis(3-hydroxytetradecanoyl)glucosamine + Lipid X => Lipid A disaccharide. UDP-2,3-bis(3-hydroxytetradecanoyl)glucosamine + Lipid X <=> UDP + Lipid A disaccharide (R04606, EC 2.4.1.182). Catalysed by lipid-A-disaccharide synthase: lpxB (HME7025_01346).
(6) Lipid A disaccharide => 2,3,2'3'-Tetrakis(3-hydroxytetradecanoyl)-D-glucosaminyl-1,6-beta-D-glucosamine 1,4'-bisphosphate. ATP + Lipid A disaccharide <=> ADP + 2,3,2'3'-Tetrakis(3-hydroxytetradecanoyl)-D-glucosaminyl-1,6-beta-D-glucosamine 1,4'-bisphosphate (R04657, EC 2.7.1.130). Catalysed by tetraacyldisaccharide 4'-kinase: lpxK (HME7025_01173).
(7) 2,3,2'3'-Tetrakis(3-hydroxytetradecanoyl)-D-glucosaminyl-1,6-beta-D-glucosamine 1,4'-bisphosphate => 3-Deoxy-D-manno-octulosonyl-lipid IV(A). 2,3,2'3'-Tetrakis(3-hydroxytetradecanoyl)-D-glucosaminyl-1,6-beta-D-glucosamine 1,4'-bisphosphate + CMP-3-deoxy-D-manno-octulosonate <=> 3-Deoxy-D-manno-octulosonyl-lipid IV(A) + CMP (R04658, EC 2.4.99.12). Catalysed by 3-deoxy-D-manno-octulosonic-acid transferase: kdtA (HME7025_01017).
(8) 3-Deoxy-D-manno-octulosonyl-lipid IV(A) => KDO2-lipid IVA. 3-Deoxy-D-manno-octulosonyl-lipid IV(A) + CMP-3-deoxy-D-manno-octulosonate <=> KDO2-lipid IVA + CMP (R05074, EC 2.4.99.13). Catalysed by 3-deoxy-D-manno-octulosonic-acid transferase: kdtA.
(9) KDO2-lipid IVA => Lauroyl-KDO2-lipid IV(A). Dodecanoyl-[acyl-carrier protein] + KDO2-lipid IVA <=> Lauroyl-KDO2-lipid IV(A) + Acyl-carrier protein (R05146, EC 2.3.1.241). Catalysed by Kdo2-lipid IVA lauroyltransferase/acyltransferase: lpxL (HME7025_01326).
(10) Lauroyl-KDO2-lipid IV(A) => KDO2-lipid A. Reaction R05075. No gene is listed for this step.

[Further reactions]
* Octadecanoyl-[acyl-carrier protein] + H. pylori KDO2-lipid IVA <=> Stearoyl-KDO2-lipid IVA + Acyl-carrier protein (R12193, EC 2.3.1.-). Catalysed by Kdo2-lipid IVA lauroyltransferase/acyltransferase: lpxL.
* 3-Deoxy-D-manno-octulosonyl-lipid IV(A) + CMP-3-deoxy-D-manno-octulosonate <=> Di[3-deoxy-D-manno-octulosonyl]-lipid IV(A) + CMP (R06285, EC 2.4.99.13). Catalysed by 3-deoxy-D-manno-octulosonic-acid transferase: kdtA.

[Other genes on the map]
* HME7025_01661: hypothetical protein [K02843; EC 2.4.99.24]
